Pathway: Porphyrin metabolism - Leptinotarsa decemlineata (Colorado potato beetle)
KEGG pathway ldc00860
Organism: Leptinotarsa decemlineata (Colorado potato beetle) (Eukaryotes > Animals > Insects > Coleoptera)
Derived from the reference map by orthology, which does not show that the pathway is active here.
Class: Metabolism > Metabolism of cofactors and vitamins

Heme biosynthesis, plants and bacteria, glutamate => heme (module M00121, partly present):
1. L-Glutamate => L-Glutamyl-tRNA(Glu). tRNA(Glu) + L-Glutamate + ATP <=> L-Glutamyl-tRNA(Glu) + Diphosphate + AMP (R05578, EC 6.1.1.17). Catalysed by glutamyl-tRNA synthetase: GluRS-m (111503927); bifunctional glutamyl/prolyl-tRNA synthetase: GluProRS (111509411).
2. L-Glutamyl-tRNA(Glu) => (S)-4-Amino-5-oxopentanoate. Reaction R04109. No gene is listed for this step.
3. (S)-4-Amino-5-oxopentanoate => 5-Aminolevulinate. Reaction R02272. No gene is listed for this step.
4. 5-Aminolevulinate => Porphobilinogen. Reaction R00036. No gene is listed for this step.
5. Porphobilinogen => Hydroxymethylbilane. 4 Porphobilinogen + H2O <=> Hydroxymethylbilane + 4 Ammonia (R00084, EC 2.5.1.61). Catalysed by hydroxymethylbilane synthase: l(3)02640 (111506478).
6. Hydroxymethylbilane => Uroporphyrinogen III. Hydroxymethylbilane <=> Uroporphyrinogen III + H2O (R03165, EC 4.2.1.75). Catalysed by uroporphyrinogen-III synthase: 111515734.
7. Uroporphyrinogen III => Coproporphyrinogen III. Uroporphyrinogen III <=> Coproporphyrinogen III + 4 CO2 (R03197, EC 4.1.1.37). Catalysed by uroporphyrinogen decarboxylase: 111514067.
8. Coproporphyrinogen III => Protoporphyrinogen IX. Coproporphyrinogen III + Oxygen <=> Protoporphyrinogen IX + 2 CO2 + 2 H2O (R03220, EC 1.3.3.3). Catalysed by coproporphyrinogen III oxidase: Coprox (111510018).
9. Protoporphyrinogen IX => Protoporphyrin. Protoporphyrinogen IX + 3 Oxygen <=> Protoporphyrin + 3 Hydrogen peroxide (R03222, EC 1.3.3.4). Catalysed by protoporphyrinogen/coproporphyrinogen III oxidase: Ppox (111509786).
10. Protoporphyrin => Heme. Reaction R00310. No gene is listed for this step.

Further reactions:
* Cob(II)yrinate a,c diamide => Adenosyl cobyrinate a,c diamide. 2 ATP + 2 Cob(II)yrinate a,c diamide + [Reduced NADPH---hemoprotein reductase] <=> 2 Triphosphate + 2 Adenosyl cobyrinate a,c diamide + [Oxidized NADPH---hemoprotein reductase] (R12184, EC 2.5.1.17). Catalysed by cob(I)alamin adenosyltransferase: 111511636.
* Coproporphyrinogen III => Coproporphyrin III. Coproporphyrinogen III + 3 Oxygen <=> Coproporphyrin III + 3 Hydrogen peroxide (R04178, EC 1.3.3.15). Catalysed by protoporphyrinogen/coproporphyrinogen III oxidase: Ppox.
* Glycine => 5-Aminolevulinate. Succinyl-CoA + Glycine <=> 5-Aminolevulinate + CoA + CO2 (R00830, EC 2.3.1.37). Catalysed by 5-aminolevulinate synthase: 111509340.
* Cob(I)yrinate a,c diamide => Adenosyl cobyrinate a,c diamide. Cob(I)yrinate a,c diamide + ATP <=> Adenosyl cobyrinate a,c diamide + Triphosphate (R05220, EC 2.5.1.17). Catalysed by cob(I)alamin adenosyltransferase: 111511636.
* Uroporphyrinogen I => Coproporphyrinogen I. Uroporphyrinogen I <=> Coproporphyrinogen I + 4 CO2 (R04972, EC 4.1.1.37). Catalysed by uroporphyrinogen decarboxylase: 111514067.
* Fe2+ => Fe3+. Oxygen + 4 Fe2+ + 4 H+ <=> 4 Fe3+ + 2 H2O (R00078, EC 1.16.3.1). Catalysed by ferritin heavy chain: 111502617, 111503097, 111513007, 111517120; frataxin: 111508006.
* Biliverdin => Bilirubin. Bilirubin + NAD+ <=> Biliverdin + NADH + H+ (R02391, EC 1.3.1.24). Catalysed by biliverdin reductase / flavin reductase: 111511470.
* Bilirubin => Bilirubin beta-diglucuronide. 2 UDP-glucuronate + Bilirubin <=> 2 UDP + Bilirubin beta-diglucuronide (R02389, EC 2.4.1.17). Catalysed by glucuronosyltransferase: 111504789, 111506694, 111506695, 111506945, 111506946, 111507891, 111507895, 111508063, 111508065, 111508810, 111508948, 111510977, 111511174, 111512940, 111513316, 111514251, 111515672, 111516487, 111516529, 111516574, 111517685, 111517690.
* Biliverdin => Bilirubin. Bilirubin + NADP+ <=> Biliverdin + NADPH + H+ (R02393, EC 1.3.1.24). Catalysed by biliverdin reductase / flavin reductase: 111511470.
* Heme => Cytochrome c. Cytochrome c <=> Apocytochrome c + Heme (R02480, EC 4.4.1.17). Catalysed by cytochrome c heme-lyase: Cchl (111507600).
* Heme O => Heme A. Heme O + H2O + 2 Acceptor <=> Heme A + 2 Reduced acceptor (R07412, EC 1.17.99.9). Catalysed by heme a synthase: 111509890.
* Cob(I)alamin => Cobamide coenzyme. ATP + Cob(I)alamin <=> Triphosphate + Cobamide coenzyme (R01492, EC 2.5.1.17). Catalysed by cob(I)alamin adenosyltransferase: 111511636.
* Cobinamide => Adenosyl cobinamide. ATP + Cobinamide <=> Triphosphate + Adenosyl cobinamide (R07268, EC 2.5.1.17). Catalysed by cob(I)alamin adenosyltransferase: 111511636.
